# Viral life cycle - HIV-1 - Chitinimonas arctica
KEGG pathway cari03250
Organism: Chitinimonas arctica (Prokaryotes > Bacteria > Betaproteobacteria > Chitinimonas)
The steps and any description are KEGG's general ones. This genome's genes are matched to them by orthology.
Class: Genetic Information Processing > Information processing in viruses

Genes:
  FNU76_16510: peptidyl-prolyl cis-trans isomerase [K03767; EC 5.2.1.8]
